One subsystem of AGORA2 Staphylococcus arlettae CVD059, a genome-scale metabolic model of Staphylococcus arlettae CVD059, version 2.01: 124 reactions and 17 genes.

reaction | equation | compartment | EC | gene rule | PMID
3-oxoacyl-[acyl-carrier-protein] synthase (n-C12:1) | cis-dec-3-enoyl-[acyl-carrier protein] (n-C10:1) + proton + Malonyl-[acyl-carrier protein] => 3-oxo-cis-dodec-5-enoyl-[acyl-carrier protein] + acyl carrier protein + Carbon dioxide | cytosol | 2.3.1.41 | - | -
3-oxoacyl-[acyl-carrier-protein] synthase (n-C16:1) | proton + Malonyl-[acyl-carrier protein] + cis-tetradec-7-enoyl-[acyl-carrier protein] (n-C14:1) => 3-oxo-cis-palm-9-eoyl-[acyl-carrier protein] + acyl carrier protein + Carbon dioxide | cytosol | 2.3.1.41 | - | -
3-oxoacyl-[acyl-carrier-protein] synthase (n-C18:1) | proton + cis-hexadec-9-enoyl-[acyl-carrier protein] (n-C16:1) + Malonyl-[acyl-carrier protein] => 3-oxo-cis-vacc-11-enoyl-[acyl-carrier protein] + acyl carrier protein + Carbon dioxide | cytosol | 2.3.1.41 | - | -
2-methylpropionyl-ACPmalonyl-[acyl-carrier-protein] C-acyltransferase (decarboxylating) | 2-methylpropionyl-ACP,isobutyryl-ACP + proton + Malonyl-[acyl-carrier protein] => 4-methyl-3-oxo-pentanoyl-ACP + acyl carrier protein + Carbon dioxide | cytosol | 2.3.1.41 | (g.25560.CDS.1506 or g.25560.CDS.1406) and g.25560.CDS.1534 | -
4-methyl-3-oxo-pentanoyl-ACPNADP+ oxidoreductase | 4-methyl-3-oxo-pentanoyl-ACP + proton + Nicotinamide adenine dinucleotide phosphate - reduced <=> 4-methyl-3-hydroxy-pentanoyl-ACP + Nicotinamide adenine dinucleotide phosphate | cytosol | 1.1.1.100 | g.25560.CDS.2373 or g.25560.CDS.1414 or g.25560.CDS.11 or g.25560.CDS.2525 | -
3-methylbutanoyl-ACPmalonyl-[acyl-carrier-protein] C-acyltransferase (decarboxylating) | 3-methylbutanoyl-ACP,isovaleryl-ACP + proton + Malonyl-[acyl-carrier protein] => 5-methyl-3-oxo-hexanoyl-ACP + acyl carrier protein + Carbon dioxide | cytosol | 2.3.1.41 | (g.25560.CDS.1406 or g.25560.CDS.1506) and g.25560.CDS.1534 | -
5-methyl-3-oxo-hexanoyl-ACPNADP+ oxidoreductase | 5-methyl-3-oxo-hexanoyl-ACP + proton + Nicotinamide adenine dinucleotide phosphate - reduced <=> 5-methyl-3-hydroxy-hexanoyl-ACP + Nicotinamide adenine dinucleotide phosphate | cytosol | 1.1.1.100 | g.25560.CDS.2373 or g.25560.CDS.11 or g.25560.CDS.1414 or g.25560.CDS.2525 | -
5-methyl-3-hydroxy-hexanoyl-ACP hydro-lyase | 5-methyl-3-hydroxy-hexanoyl-ACP => 5-methyl-trans-hex-2-enoyl-ACP + Water | cytosol | 4.2.1.59 | - | -
5-methyl-trans-hex-2-enoyl-ACPNAD+ oxidoreductase (A-specific) | 5-methyl-trans-hex-2-enoyl-ACP + proton + Nicotinamide adenine dinucleotide - reduced => 5-methyl-hexanoyl-ACP + Nicotinamide adenine dinucleotide | cytosol | 1.3.1.9 | g.25560.CDS.1744 | -
5-methyl-hexanoyl-ACPmalonyl-[acyl-carrier-protein] C-acyltransferase (decarboxylating) | 5-methyl-hexanoyl-ACP + proton + Malonyl-[acyl-carrier protein] => 7-methyl-3-oxo-octanoyl-ACP + acyl carrier protein + Carbon dioxide | cytosol | 2.3.1.41 | (g.25560.CDS.1506 or g.25560.CDS.1406) and g.25560.CDS.1534 | -
7-methyl-3-oxo-octanoyl-ACPNADP+ oxidoreductase | 7-methyl-3-oxo-octanoyl-ACP + proton + Nicotinamide adenine dinucleotide phosphate - reduced <=> 7-methyl-3-hydroxy-octanoyl-ACP + Nicotinamide adenine dinucleotide phosphate | cytosol | 1.1.1.100 | g.25560.CDS.2373 or g.25560.CDS.1414 or g.25560.CDS.11 or g.25560.CDS.2525 | -
7-methyl-3-hydroxy-octanoyl-ACP hydro-lyase | 7-methyl-3-hydroxy-octanoyl-ACP => 7-methyl-trans-oct-2-enoyl-ACP + Water | cytosol | 4.2.1.59 | - | -
7-methyl-trans-oct-2-enoyl-ACPNAD+ oxidoreductase (A-specific) | 7-methyl-trans-oct-2-enoyl-ACP + proton + Nicotinamide adenine dinucleotide - reduced => 7-methyl-octanoyl-ACP + Nicotinamide adenine dinucleotide | cytosol | 1.3.1.9 | g.25560.CDS.1744 | -
7-methyl-octanoyl-ACPmalonyl-[acyl-carrier-protein] C-acyltransferase (decarboxylating) | 7-methyl-octanoyl-ACP + proton + Malonyl-[acyl-carrier protein] => 9-methyl-3-oxo-decanoyl-ACP + acyl carrier protein + Carbon dioxide | cytosol | 2.3.1.41 | g.25560.CDS.1534 and (g.25560.CDS.1406 or g.25560.CDS.1506) | -
9-methyl-3-oxo-decanoyl-ACPNADP+ oxidoreductase | 9-methyl-3-oxo-decanoyl-ACP + proton + Nicotinamide adenine dinucleotide phosphate - reduced <=> 9-methyl-3-hydroxy-decanoyl-ACP + Nicotinamide adenine dinucleotide phosphate | cytosol | 1.1.1.100 | g.25560.CDS.2373 or g.25560.CDS.11 or g.25560.CDS.1414 or g.25560.CDS.2525 | -
9-methyl-3-hydroxy-decanoyl-ACP hydro-lyase | 9-methyl-3-hydroxy-decanoyl-ACP => 9-methyl-trans-dec-2-enoyl-ACP + Water | cytosol | 4.2.1.59 | - | -
9-methyl-trans-dec-2-enoyl-ACPNAD+ oxidoreductase (A-specific) | 9-methyl-trans-dec-2-enoyl-ACP + proton + Nicotinamide adenine dinucleotide - reduced => 9-methyl-decanoyl-ACP + Nicotinamide adenine dinucleotide | cytosol | 1.3.1.9 | g.25560.CDS.1744 | -
9-methyl-decanoyl-ACPmalonyl-[acyl-carrier-protein] C-acyltransferase (decarboxylating) | 9-methyl-decanoyl-ACP + proton + Malonyl-[acyl-carrier protein] => 11-methyl-3-oxo-dodecanoyl-ACP + acyl carrier protein + Carbon dioxide | cytosol | 2.3.1.41 | (g.25560.CDS.1406 or g.25560.CDS.1506) and g.25560.CDS.1534 | -
11-methyl-3-oxo-dodecanoyl-ACPNADP+ oxidoreductase | 11-methyl-3-oxo-dodecanoyl-ACP + proton + Nicotinamide adenine dinucleotide phosphate - reduced <=> 11-methyl-3-hydroxy-dodecanoyl-ACP + Nicotinamide adenine dinucleotide phosphate | cytosol | 1.1.1.100 | g.25560.CDS.11 or g.25560.CDS.1414 or g.25560.CDS.2373 or g.25560.CDS.2525 | -
11-methyl-3-hydroxy-dodecanoyl-ACP hydro-lyase | 11-methyl-3-hydroxy-dodecanoyl-ACP => 11-methyl-trans-dodec-2-enoyl-ACP + Water | cytosol | 4.2.1.59 | - | -
11-methyl-trans-dodec-2-enoyl-ACPNAD+ oxidoreductase (A-specific) | 11-methyl-trans-dodec-2-enoyl-ACP + proton + Nicotinamide adenine dinucleotide - reduced => 11-methyl-dodecanoyl-ACP + Nicotinamide adenine dinucleotide | cytosol | 1.3.1.9 | g.25560.CDS.1744 | -
11-methyl-dodecanoyl-ACPmalonyl-[acyl-carrier-protein] C-acyltransferase (decarboxylating) | 11-methyl-dodecanoyl-ACP + proton + Malonyl-[acyl-carrier protein] => 13-methyl-3-oxo-tetra-decanoyl-ACP + acyl carrier protein + Carbon dioxide | cytosol | 2.3.1.41 | (g.25560.CDS.1506 or g.25560.CDS.1406) and g.25560.CDS.1534 | -
13-methyl-3-oxo-tetra-decanoyl-ACPNADP+ oxidoreductase | 13-methyl-3-oxo-tetra-decanoyl-ACP + proton + Nicotinamide adenine dinucleotide phosphate - reduced <=> 13-methyl-3-hydroxy-tetra-decanoyl-ACP + Nicotinamide adenine dinucleotide phosphate | cytosol | 1.1.1.100 | g.25560.CDS.2525 or g.25560.CDS.1414 or g.25560.CDS.11 or g.25560.CDS.2373 | -
13-methyl-3-hydroxy-tetra-decanoyl-ACP hydro-lyase | 13-methyl-3-hydroxy-tetra-decanoyl-ACP => 13-methyl-trans-tetra-dec-2-enoyl-ACP + Water | cytosol | 4.2.1.59 | - | -
13-methyl-trans-tetra-dec-2-enoyl-ACPNAD+ oxidoreductase (A-specific) | 13-methyl-trans-tetra-dec-2-enoyl-ACP + proton + Nicotinamide adenine dinucleotide - reduced => 13-methyl-tetra-decanoyl-ACP + Nicotinamide adenine dinucleotide | cytosol | 1.3.1.9 | g.25560.CDS.1744 | -
13-methyl-tetra-decanoyl-ACPmalonyl-[acyl-carrier-protein] C-acyltransferase (decarboxylating) | 13-methyl-tetra-decanoyl-ACP + proton + Malonyl-[acyl-carrier protein] => 15-methyl-3-oxo-hexa-decanoyl-ACP + acyl carrier protein + Carbon dioxide | cytosol | 2.3.1.41 | g.25560.CDS.1534 and (g.25560.CDS.1506 or g.25560.CDS.1406) | -
15-methyl-3-oxo-hexa-decanoyl-ACPNADP+ oxidoreductase | 15-methyl-3-oxo-hexa-decanoyl-ACP + proton + Nicotinamide adenine dinucleotide phosphate - reduced <=> 15-methyl-3-hydroxy-hexa-decanoyl-ACP + Nicotinamide adenine dinucleotide phosphate | cytosol | 1.1.1.100 | g.25560.CDS.2525 or g.25560.CDS.11 or g.25560.CDS.1414 or g.25560.CDS.2373 | -
15-methyl-3-hydroxy-hexa-decanoyl-ACP hydro-lyase | 15-methyl-3-hydroxy-hexa-decanoyl-ACP => 15-methyl-trans-hexa-dec-2-enoyl-ACP + Water | cytosol | 4.2.1.59 | - | -
15-methyl-trans-hexa-dec-2-enoyl-ACPNAD+ oxidoreductase (A-specific) | 15-methyl-trans-hexa-dec-2-enoyl-ACP + proton + Nicotinamide adenine dinucleotide - reduced => 15-methyl-hexa-decanoyl-ACP + Nicotinamide adenine dinucleotide | cytosol | 1.3.1.9 | g.25560.CDS.1744 | -
4-methyl-3-oxo-hexanoyl-ACPmalonyl-[acyl-carrier-protein] C-acyltransferase (decarboxylating) | 2-methylbutanoyl-ACP,2-methylbutyryl-ACP + proton + Malonyl-[acyl-carrier protein] => 4-methyl-3-oxo-hexanoyl-ACP + acyl carrier protein + Carbon dioxide | cytosol | 2.3.1.41 | (g.25560.CDS.1506 or g.25560.CDS.1406) and g.25560.CDS.1534 | -
4-methyl-3-oxo-hexanoyl-ACPNADP+ oxidoreductase | 4-methyl-3-oxo-hexanoyl-ACP + proton + Nicotinamide adenine dinucleotide phosphate - reduced <=> 4-methyl-3-hydroxy-hexanoyl-ACP + Nicotinamide adenine dinucleotide phosphate | cytosol | 1.1.1.100 | g.25560.CDS.2525 or g.25560.CDS.11 or g.25560.CDS.1414 or g.25560.CDS.2373 | -
4-methyl-3-hydroxy-hexanoyl-ACP hydro-lyase | 4-methyl-3-hydroxy-hexanoyl-ACP => 4-methyl-trans-hex-2-enoyl-ACP + Water | cytosol | 4.2.1.59 | - | -
4-methyl-trans-hex-2-enoyl-ACPNAD+ oxidoreductase (A-specific) | 4-methyl-trans-hex-2-enoyl-ACP + proton + Nicotinamide adenine dinucleotide - reduced => 4-methyl-hexanoyl-ACP + Nicotinamide adenine dinucleotide | cytosol | 1.3.1.9 | g.25560.CDS.1744 | -
4-methyl-hexanoyl-ACPmalonyl-[acyl-carrier-protein] C-acyltransferase (decarboxylating) | 4-methyl-hexanoyl-ACP + proton + Malonyl-[acyl-carrier protein] => 6-methyl-3-oxo-octanoyl-ACP + acyl carrier protein + Carbon dioxide | cytosol | 2.3.1.41 | (g.25560.CDS.1406 or g.25560.CDS.1506) and g.25560.CDS.1534 | -
6-methyl-3-oxo-octanoyl-ACPNADP+ oxidoreductase | 6-methyl-3-oxo-octanoyl-ACP + proton + Nicotinamide adenine dinucleotide phosphate - reduced <=> 6-methyl-3-hydroxy-octanoyl-ACP + Nicotinamide adenine dinucleotide phosphate | cytosol | 1.1.1.100 | g.25560.CDS.2525 or g.25560.CDS.2373 or g.25560.CDS.11 or g.25560.CDS.1414 | -
6-methyl-3-hydroxy-octanoyl-ACP hydro-lyase | 6-methyl-3-hydroxy-octanoyl-ACP => 6-methyl-trans-oct-2-enoyl-ACP + Water | cytosol | 4.2.1.59 | - | -
6-methyl-trans-oct-2-enoyl-ACPNAD+ oxidoreductase (A-specific) | 6-methyl-trans-oct-2-enoyl-ACP + proton + Nicotinamide adenine dinucleotide - reduced => 6-methyl-octanoyl-ACP + Nicotinamide adenine dinucleotide | cytosol | 1.3.1.9 | g.25560.CDS.1744 | -
6-methyl-octanoyl-ACPmalonyl-[acyl-carrier-protein] C-acyltransferase (decarboxylating) | 6-methyl-octanoyl-ACP + proton + Malonyl-[acyl-carrier protein] => 8-methyl-3-oxo-decanoyl-ACP + acyl carrier protein + Carbon dioxide | cytosol | 2.3.1.41 | (g.25560.CDS.1506 or g.25560.CDS.1406) and g.25560.CDS.1534 | -
8-methyl-3-oxo-decanoyl-ACPNADP+ oxidoreductase | 8-methyl-3-oxo-decanoyl-ACP + proton + Nicotinamide adenine dinucleotide phosphate - reduced <=> 8-methyl-3-hydroxy-decanoyl-ACP + Nicotinamide adenine dinucleotide phosphate | cytosol | 1.1.1.100 | g.25560.CDS.2525 or g.25560.CDS.11 or g.25560.CDS.1414 or g.25560.CDS.2373 | -
8-methyl-3-hydroxy-decanoyl-ACP hydro-lyase | 8-methyl-3-hydroxy-decanoyl-ACP => 8-methyl-trans-dec-2-enoyl-ACP + Water | cytosol | 4.2.1.59 | - | -
8-methyl-trans-dec-2-enoyl-ACPNAD+ oxidoreductase (A-specific) | 8-methyl-trans-dec-2-enoyl-ACP + proton + Nicotinamide adenine dinucleotide - reduced => 8-methyl-decanoyl-ACP + Nicotinamide adenine dinucleotide | cytosol | 1.3.1.9 | g.25560.CDS.1744 | -
8-methyl-decanoyl-ACPmalonyl-[acyl-carrier-protein] C-acyltransferase (decarboxylating) | 8-methyl-decanoyl-ACP + proton + Malonyl-[acyl-carrier protein] => 10-methyl-3-oxo-dodecanoyl-ACP + acyl carrier protein + Carbon dioxide | cytosol | 2.3.1.41 | g.25560.CDS.1534 and (g.25560.CDS.1506 or g.25560.CDS.1406) | -
10-methyl-3-oxo-dodecanoyl-ACPNADP+ oxidoreductase | 10-methyl-3-oxo-dodecanoyl-ACP + proton + Nicotinamide adenine dinucleotide phosphate - reduced <=> 10-methyl-3-hydroxy-dodecanoyl-ACP + Nicotinamide adenine dinucleotide phosphate | cytosol | 1.1.1.100 | g.25560.CDS.2525 or g.25560.CDS.11 or g.25560.CDS.1414 or g.25560.CDS.2373 | -
10-methyl-3-hydroxy-dodecanoyl-ACP hydro-lyase | 10-methyl-3-hydroxy-dodecanoyl-ACP => 10-methyl-trans-dodec-2-enoyl-ACP + Water | cytosol | 4.2.1.59 | - | -
10-methyl-trans-dodec-2-enoyl-ACPNAD+ oxidoreductase (A-specific) | 10-methyl-trans-dodec-2-enoyl-ACP + proton + Nicotinamide adenine dinucleotide - reduced => 10-methyl-dodecanoyl-ACP + Nicotinamide adenine dinucleotide | cytosol | 1.3.1.9 | g.25560.CDS.1744 | -
10-methyl-dodecanoyl-ACPmalonyl-[acyl-carrier-protein] C-acyltransferase (decarboxylating) | 10-methyl-dodecanoyl-ACP + proton + Malonyl-[acyl-carrier protein] => 12-methyl-3-oxo-tetra-decanoyl-ACP + acyl carrier protein + Carbon dioxide | cytosol | 2.3.1.41 | (g.25560.CDS.1406 or g.25560.CDS.1506) and g.25560.CDS.1534 | -
12-methyl-3-oxo-tetra-decanoyl-ACPNADP+ oxidoreductase | 12-methyl-3-oxo-tetra-decanoyl-ACP + proton + Nicotinamide adenine dinucleotide phosphate - reduced <=> 12-methyl-3-hydroxy-tetra-decanoyl-ACP + Nicotinamide adenine dinucleotide phosphate | cytosol | 1.1.1.100 | g.25560.CDS.11 or g.25560.CDS.1414 or g.25560.CDS.2373 or g.25560.CDS.2525 | -
12-methyl-3-hydroxy-tetra-decanoyl-ACP hydro-lyase | 12-methyl-3-hydroxy-tetra-decanoyl-ACP => 12-methyl-trans-tetra-dec-2-enoyl-ACP + Water | cytosol | 4.2.1.59 | - | -
12-methyl-trans-tetra-dec-2-enoyl-ACPNAD+ oxidoreductase (A-specific) | 12-methyl-trans-tetra-dec-2-enoyl-ACP + proton + Nicotinamide adenine dinucleotide - reduced => 12-methyl-tetra-decanoyl-ACP + Nicotinamide adenine dinucleotide | cytosol | 1.3.1.9 | g.25560.CDS.1744 | -
12-methyl-tetra-decanoyl-ACPmalonyl-[acyl-carrier-protein] C-acyltransferase (decarboxylating) | 12-methyl-tetra-decanoyl-ACP + proton + Malonyl-[acyl-carrier protein] => 14-methyl-3-oxo-hexa-decanoyl-ACP + acyl carrier protein + Carbon dioxide | cytosol | 2.3.1.41 | g.25560.CDS.1534 and (g.25560.CDS.1406 or g.25560.CDS.1506) | -
14-methyl-3-oxo-hexa-decanoyl-ACPNADP+ oxidoreductase | 14-methyl-3-oxo-hexa-decanoyl-ACP + proton + Nicotinamide adenine dinucleotide phosphate - reduced <=> 14-methyl-3-hydroxy-hexa-decanoyl-ACP + Nicotinamide adenine dinucleotide phosphate | cytosol | 1.1.1.100 | g.25560.CDS.2525 or g.25560.CDS.2373 or g.25560.CDS.1414 or g.25560.CDS.11 | -
14-methyl-3-hydroxy-hexa-decanoyl-ACP hydro-lyase | 14-methyl-3-hydroxy-hexa-decanoyl-ACP => 14-methyl-trans-hexa-dec-2-enoyl-ACP + Water | cytosol | 4.2.1.59 | - | -
14-methyl-trans-hexa-dec-2-enoyl-ACPNAD+ oxidoreductase (A-specific) | 14-methyl-trans-hexa-dec-2-enoyl-ACP + proton + Nicotinamide adenine dinucleotide - reduced => 14-methyl-hexa-decanoyl-ACP + Nicotinamide adenine dinucleotide | cytosol | 1.3.1.9 | g.25560.CDS.1744 | -
enoyl-[acyl-carrier-protein] reductase (NADH) (n-C10:0) | proton + Nicotinamide adenine dinucleotide - reduced + trans-Dec-2-enoyl-[acyl-carrier protein] => Decanoyl-ACP (n-C10:0ACP) + Nicotinamide adenine dinucleotide | cytosol | 1.3.1.9 | g.25560.CDS.1744 | -
3-oxoacyl-[acyl-carrier-protein] synthase (n-C12:0) | Decanoyl-ACP (n-C10:0ACP) + proton + Malonyl-[acyl-carrier protein] => 3-Oxododecanoyl-[acyl-carrier protein] + acyl carrier protein + Carbon dioxide | cytosol | 2.3.1.41 | (g.25560.CDS.1506 or g.25560.CDS.1406) and g.25560.CDS.1534 | -
3-oxoacyl-[acyl-carrier-protein] reductase (n-C12:0) | 3-Oxododecanoyl-[acyl-carrier protein] + proton + Nicotinamide adenine dinucleotide phosphate - reduced <=> (R)-3-Hydroxydodecanoyl-[acyl-carrier protein] + Nicotinamide adenine dinucleotide phosphate | cytosol | 1.1.1.100 | g.25560.CDS.2373 or g.25560.CDS.11 or g.25560.CDS.1414 or g.25560.CDS.2525 | -
10-methyl-trans-undec-2-enoyl-ACPNAD+ oxidoreductase (A-specific) | 10-methyl-trans-undec-2-enoyl-ACP + proton + Nicotinamide adenine dinucleotide - reduced => 10-methyl-undecanoyl-ACP + Nicotinamide adenine dinucleotide | cytosol | 1.3.1.9 | g.25560.CDS.1744 | -
10-methyl-undecanoyl-ACPmalonyl-[acyl-carrier-protein] C-acyltransferase (decarboxylating) | 10-methyl-undecanoyl-ACP + proton + Malonyl-[acyl-carrier protein] => 12-methyl-3-oxo-tridecanoyl-ACP + acyl carrier protein + Carbon dioxide | cytosol | 2.3.1.41 | g.25560.CDS.1534 and (g.25560.CDS.1406 or g.25560.CDS.1506) | -
12-methyl-3-oxo-tridecanoyl-ACPNADP+ oxidoreductase | 12-methyl-3-oxo-tridecanoyl-ACP + proton + Nicotinamide adenine dinucleotide phosphate - reduced <=> 12-methyl-3-hydroxy-tridecanoyl-ACP + Nicotinamide adenine dinucleotide phosphate | cytosol | 1.1.1.100 | g.25560.CDS.11 or g.25560.CDS.1414 or g.25560.CDS.2373 or g.25560.CDS.2525 | -
enoyl-[acyl-carrier-protein] reductase (NADH) (n-C12:0) | proton + Nicotinamide adenine dinucleotide - reduced + trans-Dodec-2-enoyl-[acyl-carrier protein] => Dodecanoyl-ACP (n-C12:0ACP) + Nicotinamide adenine dinucleotide | cytosol | 1.3.1.9 | g.25560.CDS.1744 | -
3-oxoacyl-[acyl-carrier-protein] synthase (n-C14:0) | Dodecanoyl-ACP (n-C12:0ACP) + proton + Malonyl-[acyl-carrier protein] => 3-Oxotetradecanoyl-[acyl-carrier protein] + acyl carrier protein + Carbon dioxide | cytosol | 2.3.1.41 | g.25560.CDS.1534 and (g.25560.CDS.1406 or g.25560.CDS.1506) | -
3-oxoacyl-[acyl-carrier-protein] reductase (n-C14:0) | 3-Oxotetradecanoyl-[acyl-carrier protein] + proton + Nicotinamide adenine dinucleotide phosphate - reduced <=> (R)-3-Hydroxytetradecanoyl-[acyl-carrier protein] + Nicotinamide adenine dinucleotide phosphate | cytosol | 1.1.1.100 | g.25560.CDS.2525 or g.25560.CDS.2373 or g.25560.CDS.1414 or g.25560.CDS.11 | -
enoyl-[acyl-carrier-protein] reductase (NADH) (n-C12:1) | proton + Nicotinamide adenine dinucleotide - reduced + trans-3-cis-5-dodecenoyl-[acyl-carrier protein] => cis-dodec-5-enoyl-[acyl-carrier protein] (n-C12:1) + Nicotinamide adenine dinucleotide | cytosol | 1.3.1.9 | - | -
3-oxoacyl-[acyl-carrier-protein] synthase (n-C14:1) | cis-dodec-5-enoyl-[acyl-carrier protein] (n-C12:1) + proton + Malonyl-[acyl-carrier protein] => 3-oxo-cis-myristol-7-eoyl-[acyl-carrier protein] + acyl carrier protein + Carbon dioxide | cytosol | 2.3.1.41 | - | -
12-methyl-trans-tridec-2-enoyl-ACPNAD+ oxidoreductase (A-specific) | 12-methyl-trans-tridec-2-enoyl-ACP + proton + Nicotinamide adenine dinucleotide - reduced => 12-methyl-tridecanoyl-ACP + Nicotinamide adenine dinucleotide | cytosol | 1.3.1.9 | g.25560.CDS.1744 | -
12-methyl-tridecanoyl-ACPmalonyl-[acyl-carrier-protein] C-acyltransferase (decarboxylating) | 12-methyl-tridecanoyl-ACP + proton + Malonyl-[acyl-carrier protein] => 14-methyl-3-oxo-pentadecanoyl-ACP + acyl carrier protein + Carbon dioxide | cytosol | 2.3.1.41 | g.25560.CDS.1534 and (g.25560.CDS.1406 or g.25560.CDS.1506) | -
14-methyl-3-oxo-pentadecanoyl-ACPNADP+ oxidoreductase | 14-methyl-3-oxo-pentadecanoyl-ACP + proton + Nicotinamide adenine dinucleotide phosphate - reduced <=> 14-methyl-3-hydroxy-pentadecanoyl-ACP + Nicotinamide adenine dinucleotide phosphate | cytosol | 1.1.1.100 | g.25560.CDS.2373 or g.25560.CDS.1414 or g.25560.CDS.11 or g.25560.CDS.2525 | -
enoyl-[acyl-carrier-protein] reductase (NADH) (n-C14:0) | proton + Nicotinamide adenine dinucleotide - reduced + trans-Tetradec-2-enoyl-[acyl-carrier protein] => Myristoyl-ACP (n-C14:0ACP) + Nicotinamide adenine dinucleotide | cytosol | 1.3.1.9 | g.25560.CDS.1744 | -
3-oxoacyl-[acyl-carrier-protein] synthase (n-C16:0) | proton + Malonyl-[acyl-carrier protein] + Myristoyl-ACP (n-C14:0ACP) => 3-Oxohexadecanoyl-[acyl-carrier protein] + acyl carrier protein + Carbon dioxide | cytosol | 2.3.1.41 | g.25560.CDS.1534 and (g.25560.CDS.1506 or g.25560.CDS.1406) | -
3-oxoacyl-[acyl-carrier-protein] reductase (n-C16:0) | 3-Oxohexadecanoyl-[acyl-carrier protein] + proton + Nicotinamide adenine dinucleotide phosphate - reduced <=> R-3-hydroxypalmitoyl-[acyl-carrier protein] + Nicotinamide adenine dinucleotide phosphate | cytosol | 1.1.1.100 | g.25560.CDS.2525 or g.25560.CDS.2373 or g.25560.CDS.1414 or g.25560.CDS.11 | -
14-methyl-trans-pentadec-2-enoyl-ACPNAD+ oxidoreductase (A-specific) | 14-methyl-trans-pentadec-2-enoyl-ACP + proton + Nicotinamide adenine dinucleotide - reduced => 14-methyl-pentadecanoyl-ACP + Nicotinamide adenine dinucleotide | cytosol | 1.3.1.9 | g.25560.CDS.1744 | -
enoyl-[acyl-carrier-protein] reductase (NADH) (n-C16:0) | proton + Nicotinamide adenine dinucleotide - reduced + trans-Hexadec-2-enoyl-[acyl-carrier protein] => Nicotinamide adenine dinucleotide + Palmitoyl-ACP (n-C16:0ACP) | cytosol | 1.3.1.9 | g.25560.CDS.1744 | -
3-oxoacyl-[acyl-carrier-protein] synthase (n-C18:0) | proton + Malonyl-[acyl-carrier protein] + Palmitoyl-ACP (n-C16:0ACP) => 3-Oxooctadecanoyl-[acyl-carrier protein] + acyl carrier protein + Carbon dioxide | cytosol | 2.3.1.41 | g.25560.CDS.1534 and (g.25560.CDS.1406 or g.25560.CDS.1506) | -
3-oxoacyl-[acyl-carrier-protein] reductase (n-C18:0) | 3-Oxooctadecanoyl-[acyl-carrier protein] + proton + Nicotinamide adenine dinucleotide phosphate - reduced <=> (R)-3-Hydroxyoctadecanoyl-[acyl-carrier protein] + Nicotinamide adenine dinucleotide phosphate | cytosol | 1.1.1.100 | g.25560.CDS.1414 or g.25560.CDS.11 or g.25560.CDS.2373 or g.25560.CDS.2525 | -
enoyl-[acyl-carrier-protein] reductase (NADH) (n-C18:0) | proton + Nicotinamide adenine dinucleotide - reduced + trans-octadec-2-enoyl-[acyl-carrier protein] => Nicotinamide adenine dinucleotide + Octadecanoyl-ACP (n-C18:0ACP) | cytosol | 1.3.1.9 | g.25560.CDS.1744 | -
enoyl-[acyl-carrier-protein] reductase (NADH) (n-C4:0) | But-2-enoyl-[acyl-carrier protein] + proton + Nicotinamide adenine dinucleotide - reduced => Butyryl-ACP (n-C4:0ACP) + Nicotinamide adenine dinucleotide | cytosol | 1.3.1.9 | g.25560.CDS.1744 | -
3-oxoacyl-[acyl-carrier-protein] synthase (n-C6:0) | Butyryl-ACP (n-C4:0ACP) + proton + Malonyl-[acyl-carrier protein] => 3-Oxohexanoyl-[acyl-carrier protein] + acyl carrier protein + Carbon dioxide | cytosol | 2.3.1.41 | (g.25560.CDS.1406 or g.25560.CDS.1506) and g.25560.CDS.1534 | -
3-oxoacyl-[acyl-carrier-protein] reductase (n-C6:0) | 3-Oxohexanoyl-[acyl-carrier protein] + proton + Nicotinamide adenine dinucleotide phosphate - reduced <=> (R)-3-Hydroxyhexanoyl-[acyl-carrier protein] + Nicotinamide adenine dinucleotide phosphate | cytosol | 1.1.1.100 | g.25560.CDS.1414 or g.25560.CDS.11 or g.25560.CDS.2373 or g.25560.CDS.2525 | -
4-methyl-trans-pent-2-enoyl-ACPNAD+ oxidoreductase (A-specific) | 4-methyl-trans-pent-2-enoyl-ACP + proton + Nicotinamide adenine dinucleotide - reduced => 4-methyl-pentanoyl-ACP + Nicotinamide adenine dinucleotide | cytosol | 1.3.1.9 | g.25560.CDS.1744 | -
4-methyl-pentanoyl-ACPmalonyl-[acyl-carrier-protein] C-acyltransferase (decarboxylating) | 4-methyl-pentanoyl-ACP + proton + Malonyl-[acyl-carrier protein] => 6-methyl-3-oxo-heptanoyl-ACP + acyl carrier protein + Carbon dioxide | cytosol | 2.3.1.41 | (g.25560.CDS.1506 or g.25560.CDS.1406) and g.25560.CDS.1534 | -
6-methyl-3-oxo-heptanoyl-ACPNADP+ oxidoreductase | 6-methyl-3-oxo-heptanoyl-ACP + proton + Nicotinamide adenine dinucleotide phosphate - reduced <=> 6-methyl-3-hydroxy-heptanoyl-ACP + Nicotinamide adenine dinucleotide phosphate | cytosol | 1.1.1.100 | g.25560.CDS.2525 or g.25560.CDS.2373 or g.25560.CDS.1414 or g.25560.CDS.11 | -
enoyl-[acyl-carrier-protein] reductase (NADH) (n-C6:0) | proton + Nicotinamide adenine dinucleotide - reduced + trans-Hex-2-enoyl-[acyl-carrier protein] => Hexanoyl-ACP (n-C6:0ACP) + Nicotinamide adenine dinucleotide | cytosol | 1.3.1.9 | g.25560.CDS.1744 | -
3-oxoacyl-[acyl-carrier-protein] synthase (n-C8:0) | proton + Hexanoyl-ACP (n-C6:0ACP) + Malonyl-[acyl-carrier protein] => 3-Oxooctanoyl-[acyl-carrier protein] + acyl carrier protein + Carbon dioxide | cytosol | 2.3.1.41 | (g.25560.CDS.1506 or g.25560.CDS.1406) and g.25560.CDS.1534 | -
3-oxoacyl-[acyl-carrier-protein] reductase (n-C8:0) | 3-Oxooctanoyl-[acyl-carrier protein] + proton + Nicotinamide adenine dinucleotide phosphate - reduced <=> (R)-3-Hydroxyoctanoyl-[acyl-carrier protein] + Nicotinamide adenine dinucleotide phosphate | cytosol | 1.1.1.100 | g.25560.CDS.2525 or g.25560.CDS.1414 or g.25560.CDS.11 or g.25560.CDS.2373 | -
6-methyl-trans-hept-2-enoyl-ACPNAD+ oxidoreductase (A-specific) | 6-methyl-trans-hept-2-enoyl-ACP + proton + Nicotinamide adenine dinucleotide - reduced => 6-methyl-heptanoyl-ACP + Nicotinamide adenine dinucleotide | cytosol | 1.3.1.9 | g.25560.CDS.1744 | -
6-methyl-heptanoyl-ACPmalonyl-[acyl-carrier-protein] C-acyltransferase (decarboxylating) | 6-methyl-heptanoyl-ACP + proton + Malonyl-[acyl-carrier protein] => 8-methyl-3-oxo-nonanoyl-ACP + acyl carrier protein + Carbon dioxide | cytosol | 2.3.1.41 | g.25560.CDS.1534 and (g.25560.CDS.1506 or g.25560.CDS.1406) | -
8-methyl-3-oxo-nonanoyl-ACPNADP+ oxidoreductase | 8-methyl-3-oxo-nonanoyl-ACP + proton + Nicotinamide adenine dinucleotide phosphate - reduced <=> 8-methyl-3-hydroxy-nonanoyl-ACP + Nicotinamide adenine dinucleotide phosphate | cytosol | 1.1.1.100 | g.25560.CDS.11 or g.25560.CDS.1414 or g.25560.CDS.2373 or g.25560.CDS.2525 | -
enoyl-[acyl-carrier-protein] reductase (NADH) (n-C8:0) | proton + Nicotinamide adenine dinucleotide - reduced + trans-Oct-2-enoyl-[acyl-carrier protein] => Nicotinamide adenine dinucleotide + Octanoyl-ACP (n-C8:0ACP) | cytosol | 1.3.1.9 | g.25560.CDS.1744 | -
3-oxoacyl-[acyl-carrier-protein] synthase (n-C10:0) | proton + Malonyl-[acyl-carrier protein] + Octanoyl-ACP (n-C8:0ACP) => 3-Oxodecanoyl-[acyl-carrier protein] + acyl carrier protein + Carbon dioxide | cytosol | 2.3.1.41 | (g.25560.CDS.1406 or g.25560.CDS.1506) and g.25560.CDS.1534 | -
3-oxoacyl-[acyl-carrier-protein] reductase (n-C10:0) | 3-Oxodecanoyl-[acyl-carrier protein] + proton + Nicotinamide adenine dinucleotide phosphate - reduced <=> (R)-3-Hydroxydecanoyl-[acyl-carrier protein] + Nicotinamide adenine dinucleotide phosphate | cytosol | 1.1.1.100 | g.25560.CDS.2373 or g.25560.CDS.11 or g.25560.CDS.1414 or g.25560.CDS.2525 | -
8-methyl-trans-non-2-enoyl-ACPNAD+ oxidoreductase (A-specific) | 8-methyl-trans-non-2-enoyl-ACP + proton + Nicotinamide adenine dinucleotide - reduced => 8-methyl-nonanoyl-ACP + Nicotinamide adenine dinucleotide | cytosol | 1.3.1.9 | g.25560.CDS.1744 | -
8-methyl-nonanoyl-ACPmalonyl-[acyl-carrier-protein] C-acyltransferase (decarboxylating) | 8-methyl-nonanoyl-ACP + proton + Malonyl-[acyl-carrier protein] => 10-methyl-3-oxo-undecanoyl-ACP + acyl carrier protein + Carbon dioxide | cytosol | 2.3.1.41 | (g.25560.CDS.1406 or g.25560.CDS.1506) and g.25560.CDS.1534 | -
10-methyl-3-oxo-undecanoyl-ACPNADP+ oxidoreductase | 10-methyl-3-oxo-undecanoyl-ACP + proton + Nicotinamide adenine dinucleotide phosphate - reduced <=> 10-methyl-3-hydroxy-undecanoyl-ACP + Nicotinamide adenine dinucleotide phosphate | cytosol | 1.1.1.100 | g.25560.CDS.2373 or g.25560.CDS.11 or g.25560.CDS.1414 or g.25560.CDS.2525 | -
3-hydroxyacyl-CoA dehydratase (3-hydroxyisobutyryl-CoA) | 2-Methylprop-2-enoyl-CoA + Water => (S)-3-Hydroxyisobutyryl-CoA | cytosol | 4.2.1.17 | g.25560.CDS.1258 or g.25560.CDS.1258 | -
3-hydroxyacyl-CoA ((R)-3-hydroxybutanoyl-CoA) | (R)-3-hydroxybutanoyl-CoA(4-) <=> crotonoyl-CoA(4-) + Water | cytosol | 4.2.1.55 | g.25560.CDS.1845 | -
3-hydroxyacyl-CoA dehydratase (3-hydroxybutanoyl-CoA) | (S)-3-hydroxybutanoyl-CoA(4-) <=> crotonoyl-CoA(4-) + Water | cytosol | 4.2.1.17 | g.25560.CDS.1258 | -
2-Methylprop-2-enoyl-CoA (2-Methylbut-2-enoyl-CoA) | 2-methylcrotonoyl-CoA(4-) + Water <=> (2S,3S)-3-hydroxy-2-methylbutanoyl-CoA(4-) | cytosol | 4.2.1.17 | g.25560.CDS.1258 | -
3-hydroxyacyl-CoA dehydrogenase (2-Methylacetoacetyl-CoA) | (2S,3S)-3-hydroxy-2-methylbutanoyl-CoA(4-) + Nicotinamide adenine dinucleotide <=> 2-methylacetoacetyl-CoA(4-) + proton + Nicotinamide adenine dinucleotide - reduced | cytosol | 1.1.1.35 | ((g.25560.CDS.1258 or g.25560.CDS.775 or g.25560.CDS.1583 or g.25560.CDS.1940) and unknown gene) or (g.25560.CDS.775 or g.25560.CDS.1258 or g.25560.CDS.1583 or g.25560.CDS.1940) | -
fatty-acid--CoA ligase (tetradecanoate) | ATP + Coenzyme A + tetradecanoate (n-C14:0) <=> AMP + Diphosphate + Tetradecanoyl-CoA (n-C14:0CoA) | cytosol | - | g.25560.CDS.1743 or g.25560.CDS.638 or g.25560.CDS.862 or g.25560.CDS.2180 | -
C160 Fatty Acid Activation | ATP + Coenzyme A + Hexadecanoate (n-C16:0) => AMP + Palmitoyl-CoA (n-C16:0CoA) + Diphosphate | cytosol | 6.2.1.3 | g.25560.CDS.2180 or g.25560.CDS.862 or g.25560.CDS.1743 or g.25560.CDS.638 | -
Fatty-Acid- Coenzyme A Ligase (Hexadecenoate) | ATP + Coenzyme A + Hexadecenoate (n-C16:1) <=> AMP + Hexadecenoyl-CoA (n-C16:1CoA) + Diphosphate | cytosol | - | g.25560.CDS.2180 or g.25560.CDS.862 or g.25560.CDS.638 or g.25560.CDS.1743 | -
C180 Fatty Acid Activation | ATP + Coenzyme A + octadecanoate (n-C18:0) => AMP + Diphosphate + Stearoyl-CoA (n-C18:0CoA) | cytosol | 6.2.1.3 | g.25560.CDS.862 or g.25560.CDS.2180 or g.25560.CDS.1743 or g.25560.CDS.638 | -
C181 Fatty Acid Activation | ATP + Coenzyme A + octadecenoate (n-C18:1) => AMP + Octadecenoyl-CoA (n-C18:1CoA) + Diphosphate | cytosol | 6.2.1.3 | g.25560.CDS.862 or g.25560.CDS.2180 or g.25560.CDS.1743 or g.25560.CDS.638 | -
fatty-acid--CoA ligase (ANTEISO15) | ATP + Coenzyme A + Fatty acid (Anteiso-C15:0) <=> fa4coa,Anteiso-C15:0 CoA Anteisopentadecanoyl-CoA + AMP + Diphosphate | cytosol | 6.2.1.3 | g.25560.CDS.1743 or g.25560.CDS.638 or g.25560.CDS.862 or g.25560.CDS.2180 | -
fatty-acid--CoA ligase (ANTEISO17) | ATP + Coenzyme A + Fatty acid (Anteiso-C17:0) <=> fa12coa,Anteiso-C17:0 CoA Anteisoheptadecanoyl-CoA + AMP + Diphosphate | cytosol | 6.2.1.3 | g.25560.CDS.638 or g.25560.CDS.1743 or g.25560.CDS.2180 or g.25560.CDS.862 | -
fatty-acid--CoA ligase (ISO14) | ATP + Coenzyme A + Fatty acid (Iso-C14:0) <=> AMP + fa1coa,Iso-C14:0 CoA Isotetradecanoyl-CoA + Diphosphate | cytosol | 6.2.1.3 | g.25560.CDS.638 or g.25560.CDS.1743 or g.25560.CDS.862 or g.25560.CDS.2180 | -
fatty-acid--CoA ligase (ISO15) | ATP + Coenzyme A + Fatty acid (Iso-C15:0) <=> AMP + fa3coa,Iso-C15:0 CoA Isopentadecanoyl-CoA + Diphosphate | cytosol | 6.2.1.3 | g.25560.CDS.638 or g.25560.CDS.1743 or g.25560.CDS.862 or g.25560.CDS.2180 | -
fatty-acid--CoA ligase (ISO16) | ATP + Coenzyme A + Fatty acid (iso-C16:0) <=> AMP + fa6coa,Iso-C16:0 CoA Isohexadecanoyl-CoA + Diphosphate | cytosol | 6.2.1.3 | g.25560.CDS.2180 or g.25560.CDS.862 or g.25560.CDS.1743 or g.25560.CDS.638 | -
fatty-acid--CoA ligase (ISO17) | ATP + Coenzyme A + Fatty acid (Iso-C17:0) <=> AMP + fa11coa, Iso-C17:0 CoA Isoheptadecanoyl-CoA + Diphosphate | cytosol | 6.2.1.3 | g.25560.CDS.638 or g.25560.CDS.1743 or g.25560.CDS.2180 or g.25560.CDS.862 | -
3-hydroxyacyl-CoA dehydrogenase (acetoacetyl-CoA) | Acetoacetyl-CoA + proton + Nicotinamide adenine dinucleotide - reduced <=> (S)-3-hydroxybutanoyl-CoA(4-) + Nicotinamide adenine dinucleotide | cytosol | 1.1.1.35 | (unknown gene and (g.25560.CDS.1258 or g.25560.CDS.775 or g.25560.CDS.1583 or g.25560.CDS.1940)) or (g.25560.CDS.1258 or g.25560.CDS.775 or g.25560.CDS.1583 or g.25560.CDS.1940) | -
3-hydroxyacyl-CoA dehydrogenase (3-oxohexanoyl-CoA) | 3-Oxohexanoyl-CoA + proton + Nicotinamide adenine dinucleotide - reduced <=> (S)-3-Hydroxyhexanoyl-CoA + Nicotinamide adenine dinucleotide | cytosol | 1.1.1.35 | ((g.25560.CDS.1583 or g.25560.CDS.775 or g.25560.CDS.1258 or g.25560.CDS.1940) and unknown gene) or (g.25560.CDS.1583 or g.25560.CDS.1258 or g.25560.CDS.775 or g.25560.CDS.1940) | -
3-hydroxyacyl-CoA dehydrogenase (3-oxooctanoyl-CoA) | 3-Oxooctanoyl-CoA + proton + Nicotinamide adenine dinucleotide - reduced <=> (S)-3-Hydroxyoctanoyl-CoA + Nicotinamide adenine dinucleotide | cytosol | 1.1.1.35 | ((g.25560.CDS.1258 or g.25560.CDS.775 or g.25560.CDS.1583 or g.25560.CDS.1940) and unknown gene) or (g.25560.CDS.1583 or g.25560.CDS.1258 or g.25560.CDS.775 or g.25560.CDS.1940) | -
3-hydroxyacyl-CoA dehydratase (3-hydroxyoctanoyl-CoA) | (S)-3-Hydroxyoctanoyl-CoA <=> Water + trans-Oct-2-enoyl-CoA | cytosol | 4.2.1.17 | g.25560.CDS.1258 | -
3-hydroxyacyl-CoA dehydrogenase (3-oxodecanoyl-CoA) | 3-Oxodecanoyl-CoA + proton + Nicotinamide adenine dinucleotide - reduced <=> (S)-3-Hydroxydecanoyl-CoA + Nicotinamide adenine dinucleotide | cytosol | 1.1.1.35 | ((g.25560.CDS.1583 or g.25560.CDS.775 or g.25560.CDS.1258 or g.25560.CDS.1940) and unknown gene) or (g.25560.CDS.1940 or g.25560.CDS.775 or g.25560.CDS.1258 or g.25560.CDS.1583) | -
3-hydroxyacyl-CoA dehydratase (3-hydroxydecanoyl-CoA) | (S)-3-Hydroxydecanoyl-CoA <=> trans-Dec-2-enoyl-CoA + Water | cytosol | 4.2.1.17 | g.25560.CDS.1258 | -
3-hydroxyacyl-CoA dehydrogenase (3-oxododecanoyl-CoA) | 3-Oxododecanoyl-CoA + proton + Nicotinamide adenine dinucleotide - reduced <=> (S)-3-Hydroxydodecanoyl-CoA + Nicotinamide adenine dinucleotide | cytosol | 1.1.1.35 | ((g.25560.CDS.1583 or g.25560.CDS.775 or g.25560.CDS.1258 or g.25560.CDS.1940) and unknown gene) or (g.25560.CDS.775 or g.25560.CDS.1258 or g.25560.CDS.1583 or g.25560.CDS.1940) | -
3-hydroxyacyl-CoA dehydratase (3-hydroxydodecanoyl-CoA) | (S)-3-Hydroxydodecanoyl-CoA <=> trans-Dodec-2-enoyl-CoA + Water | cytosol | 4.2.1.17 | g.25560.CDS.1258 | -
3-hydroxyacyl-CoA dehydrogenase (3-oxotetradecanoyl-CoA) | 3-Oxotetradecanoyl-CoA + proton + Nicotinamide adenine dinucleotide - reduced <=> (S)-3-Hydroxytetradecanoyl-CoA + Nicotinamide adenine dinucleotide | cytosol | 1.1.1.35 | (unknown gene and (g.25560.CDS.1940 or g.25560.CDS.1583 or g.25560.CDS.775 or g.25560.CDS.1258)) or (g.25560.CDS.1940 or g.25560.CDS.1583 or g.25560.CDS.1258 or g.25560.CDS.775) | -
3-hydroxyacyl-CoA dehydratase (3-hydroxytetradecanoyl-CoA) | (S)-3-Hydroxytetradecanoyl-CoA <=> Water + trans-Tetradec-2-enoyl-CoA | cytosol | 4.2.1.17 | g.25560.CDS.1258 | -
3-hydroxyacyl-CoA dehydrogenase (3-oxohexadecanoyl-CoA) | 3-oxopalmitoyl-CoA(4-) + proton + Nicotinamide adenine dinucleotide - reduced <=> (S)-3-Hydroxyhexadecanoyl-CoA + Nicotinamide adenine dinucleotide | cytosol | 1.1.1.35 | (unknown gene and (g.25560.CDS.1940 or g.25560.CDS.1258 or g.25560.CDS.775 or g.25560.CDS.1583)) or (g.25560.CDS.1583 or g.25560.CDS.1258 or g.25560.CDS.775 or g.25560.CDS.1940) | -
3-hydroxyacyl-CoA dehydratase (3-hydroxyhexadecanoyl-CoA) | (S)-3-Hydroxyhexadecanoyl-CoA <=> Water + trans-Hexadec-2-enoyl-CoA | cytosol | 4.2.1.17 | g.25560.CDS.1258 | -
3-hydroxyadipyl-CoA dehydrogenase (NADH) | (3S)-3-Hydroxyadipyl-CoA + Nicotinamide adenine dinucleotide => proton + Nicotinamide adenine dinucleotide - reduced + 3-Oxoadipyl-CoA | cytosol | 1.1.1.35 | (unknown gene and (g.25560.CDS.1583 or g.25560.CDS.1258 or g.25560.CDS.775 or g.25560.CDS.1940)) or (g.25560.CDS.1583 or g.25560.CDS.775 or g.25560.CDS.1258 or g.25560.CDS.1940) | -
beta-ketoacyl-ACP synthase | Acetyl-ACP + proton + Malonyl-[acyl-carrier protein] => acyl carrier protein + Acetoacetyl-ACP + Carbon dioxide | cytosol | 2.3.1.41 | g.25560.CDS.1534 and (g.25560.CDS.1506 or g.25560.CDS.1406) | -
3-oxoacyl-[acyl-carrier-protein] reductase (n-C4:0) | Acetoacetyl-ACP + proton + Nicotinamide adenine dinucleotide phosphate - reduced <=> (3R)-3-Hydroxyacyl-[acyl-carrier protein] + Nicotinamide adenine dinucleotide phosphate | cytosol | 1.1.1.100 | g.25560.CDS.1414 or g.25560.CDS.11 or g.25560.CDS.2373 or g.25560.CDS.2525 | -

Genes: g.25560.CDS.2373, g.25560.CDS.11, g.25560.CDS.1414, g.25560.CDS.2525, g.25560.CDS.1406, g.25560.CDS.1506, g.25560.CDS.1534, g.25560.CDS.1744, g.25560.CDS.1258, g.25560.CDS.1845, g.25560.CDS.1743, g.25560.CDS.638, g.25560.CDS.862, g.25560.CDS.2180, g.25560.CDS.775, g.25560.CDS.1583, g.25560.CDS.1940

Subsystem: Fatty acid synthesis